A KEGG organism pathway
Organism: Acinetobacter defluvii (Prokaryotes > Bacteria > other Gammaproteobacteria > Acinetobacter)
Genes are placed on KEGG's reference pathway by orthology. The organism may not use every step.

Reactions
* UDP-glucose <=> UDP-glucuronate. UDP-glucose + H2O + 2 NAD+ <=> UDP-glucuronate + 2 NADH + 2 H+ (R00286, EC 1.1.1.22). Catalysed by UDPglucose 6-dehydrogenase: DJ533_18070.
* D-Glucose 1-phosphate => UDP-glucose. UTP + D-Glucose 1-phosphate <=> Diphosphate + UDP-glucose (R00289, EC 2.7.7.9). Catalysed by UTP--glucose-1-phosphate uridylyltransferase: galU (DJ533_18075).
* D-Ribulose 5-phosphate <=> D-Xylulose 5-phosphate (R01529, EC 5.1.3.1). Catalysed by ribulose-phosphate 3-epimerase: DJ533_15105.

The pathway described above: Pentose and glucuronate interconversions - Acinetobacter defluvii
KEGG pathway adv00040
Class: Metabolism > Carbohydrate metabolism
